Pathway: Lipoic acid metabolism - Cryptococcus tetragattii
KEGG pathway cteg00785
Organism: Cryptococcus tetragattii (Eukaryotes > Fungi > Basidiomycetes > Tremellomycetes)
The steps and any description are KEGG's general ones. This genome's genes are matched to them by orthology.
Class: Metabolism > Metabolism of cofactors and vitamins

[Pyruvate oxidation, pyruvate => acetyl-CoA (module M00307, complete in this genome)]
(1) Pyruvate + Thiamin diphosphate => 2-(alpha-Hydroxyethyl)thiamine diphosphate. Pyruvate + Thiamin diphosphate <=> 2-(alpha-Hydroxyethyl)thiamine diphosphate + CO2 (R00014, EC 1.2.4.1). Catalysed by pyruvate dehydrogenase E1 component subunit alpha: I308_103564 (91990420); pyruvate dehydrogenase E1 component subunit beta: I308_100134 (91986992).
(2) 2-(alpha-Hydroxyethyl)thiamine diphosphate + Enzyme N6-(lipoyl)lysine <=> [Dihydrolipoyllysine-residue acetyltransferase] S-acetyldihydrolipoyllysine + Thiamin diphosphate (R03270, EC 1.2.4.1). Catalysed by pyruvate dehydrogenase E1 component subunit alpha: I308_103564; pyruvate dehydrogenase E1 component subunit beta: I308_100134.
(3) [Dihydrolipoyllysine-residue acetyltransferase] S-acetyldihydrolipoyllysine => Acetyl-CoA + Enzyme N6-(dihydrolipoyl)lysine. Acetyl-CoA + Enzyme N6-(dihydrolipoyl)lysine <=> CoA + [Dihydrolipoyllysine-residue acetyltransferase] S-acetyldihydrolipoyllysine (R02569, EC 2.3.1.12). Catalysed by pyruvate dehydrogenase E2 component (dihydrolipoyllysine-residue acetyltransferase): I308_100427 (91987285).
Alternative to steps 1-3: Pyruvate => Acetyl-CoA. Pyruvate + CoA + NAD+ <=> Acetyl-CoA + CO2 + NADH + H+ (R00209, EC 1.2.1.104). Catalysed by pyruvate dehydrogenase E1 component subunit alpha: I308_103564; pyruvate dehydrogenase E1 component subunit beta: I308_100134; dihydrolipoyl dehydrogenase: I308_105407 (91992262); pyruvate dehydrogenase E2 component (dihydrolipoyllysine-residue acetyltransferase): I308_100427.
(4) Enzyme N6-(dihydrolipoyl)lysine <=> Enzyme N6-(lipoyl)lysine. Enzyme N6-(dihydrolipoyl)lysine + NAD+ <=> Enzyme N6-(lipoyl)lysine + NADH + H+ (R07618, EC 1.8.1.4). Catalysed by dihydrolipoyl dehydrogenase: I308_105407.

[Glycine cleavage system (module M00621, complete in this genome)]
(1) Glycine + Lipoylprotein <=> [Protein]-S8-aminomethyldihydrolipoyllysine + CO2 (R03425, EC 1.4.4.2). Catalysed by glycine cleavage system P protein (glycine dehydrogenase): I308_101774 (91988632).
(2) [Protein]-S8-aminomethyldihydrolipoyllysine + Tetrahydrofolate <=> Dihydrolipoylprotein + 5,10-Methylenetetrahydrofolate + Ammonia (R04125, EC 2.1.2.10). Catalysed by glycine cleavage system T protein (aminomethyltransferase): I308_102119 (91988977).
(3) Dihydrolipoylprotein <=> Lipoylprotein. Dihydrolipoylprotein + NAD+ <=> Lipoylprotein + NADH + H+ (R03815, EC 1.8.1.4). Catalysed by dihydrolipoyl dehydrogenase: I308_105407.
(4) From the substrate of step 2: Glycine + Tetrahydrofolate => Ammonia + 5,10-Methylenetetrahydrofolate. Glycine + Tetrahydrofolate + NAD+ <=> 5,10-Methylenetetrahydrofolate + Ammonia + CO2 + NADH + H+ (R01221, EC 1.4.1.27). Catalysed by glycine cleavage system P protein (glycine dehydrogenase): I308_101774; dihydrolipoyl dehydrogenase: I308_105407; glycine cleavage system T protein (aminomethyltransferase): I308_102119; glycine cleavage system H protein: I308_106466 (91993321).

[Lipoic acid biosynthesis, eukaryotes, octanoyl-ACP => dihydrolipoyl-H (module M00882, complete in this genome)]
(1) Octanoyl-[acp] => [Glycine cleavage system H]-N6-octanoyl-L-lysine. Octanoyl-[acp] + Glycine cleavage system H <=> [Glycine cleavage system H]-N6-octanoyl-L-lysine + Acyl-carrier protein (R12428, EC 2.3.1.181). Catalysed by lipoyl(octanoyl) transferase 2: I308_104380 (91991236).
(2) [Glycine cleavage system H]-N6-octanoyl-L-lysine => Dihydrolipoylprotein. [Glycine cleavage system H]-N6-octanoyl-L-lysine + [Fe-S] cluster scaffold protein carrying a [4Fe-4S]2+ cluster + 2 S-Adenosyl-L-methionine + 2 Reduced [2Fe-2S] ferredoxin + 8 H+ <=> Dihydrolipoylprotein + [Fe-S] cluster scaffold protein + 2 Hydrogen sulfide + 4 Fe2+ + 2 L-Methionine + 2 5'-Deoxyadenosine + 2 Oxidized [2Fe-2S] ferredoxin (R12424, EC 2.8.1.8). Catalysed by lipoyl synthase: I308_100266 (91987124).

[Further reactions]
[Lipoyl-carrier protein E2]-N6-octanoyl-L-lysine => Enzyme N6-(dihydrolipoyl)lysine. [Lipoyl-carrier protein E2]-N6-octanoyl-L-lysine + [Fe-S] cluster scaffold protein carrying a [4Fe-4S]2+ cluster + 2 S-Adenosyl-L-methionine + 2 Reduced [2Fe-2S] ferredoxin + 8 H+ <=> Enzyme N6-(dihydrolipoyl)lysine + [Fe-S] cluster scaffold protein + 2 Hydrogen sulfide + 4 Fe2+ + 2 L-Methionine + 2 5'-Deoxyadenosine + 2 Oxidized [2Fe-2S] ferredoxin (R12423, EC 2.8.1.8). Catalysed by lipoyl synthase: I308_100266.
Links Enzyme N6-(dihydrolipoyl)lysine + 2-Methylpropanoyl-CoA and [Dihydrolipoyllysine-residue (2-methylpropanoyl)transferase] S-(2-methylpropanoyl)dihydrolipoyllysine. 2-Methylpropanoyl-CoA + Enzyme N6-(dihydrolipoyl)lysine <=> CoA + [Dihydrolipoyllysine-residue (2-methylpropanoyl)transferase] S-(2-methylpropanoyl)dihydrolipoyllysine (R02662, EC 2.3.1.168). Catalysed by 2-oxoisovalerate dehydrogenase E2 component (dihydrolipoyl transacylase): I308_101251 (91988109).
Links Enzyme N6-(dihydrolipoyl)lysine + (S)-2-Methylbutanoyl-CoA and [Dihydrolipoyllysine-residue (2-methylpropanoyl)transferase] S-(2-methylbutanoyl)dihydrolipoyllysine. (S)-2-Methylbutanoyl-CoA + Enzyme N6-(dihydrolipoyl)lysine <=> CoA + [Dihydrolipoyllysine-residue (2-methylpropanoyl)transferase] S-(2-methylbutanoyl)dihydrolipoyllysine (R03174, EC 2.3.1.168). Catalysed by 2-oxoisovalerate dehydrogenase E2 component (dihydrolipoyl transacylase): I308_101251.
Links Enzyme N6-(dihydrolipoyl)lysine + 3-Methylbutanoyl-CoA and [Dihydrolipoyllysine-residue (2-methylpropanoyl)transferase] S-(3-methylbutanoyl)dihydrolipoyllysine. 3-Methylbutanoyl-CoA + Enzyme N6-(dihydrolipoyl)lysine <=> CoA + [Dihydrolipoyllysine-residue (2-methylpropanoyl)transferase] S-(3-methylbutanoyl)dihydrolipoyllysine (R04097, EC 2.3.1.168). Catalysed by 2-oxoisovalerate dehydrogenase E2 component (dihydrolipoyl transacylase): I308_101251.
2-Oxoglutarate + Thiamin diphosphate => 3-Carboxy-1-hydroxypropyl-ThPP. 2-Oxoglutarate + Thiamin diphosphate <=> 3-Carboxy-1-hydroxypropyl-ThPP + CO2 (R00621, EC 1.2.4.2). Catalysed by 2-oxoglutarate dehydrogenase E1 component: I308_102465 (91989322).
3-Carboxy-1-hydroxypropyl-ThPP + Enzyme N6-(lipoyl)lysine <=> [Dihydrolipoyllysine-residue succinyltransferase] S-succinyldihydrolipoyllysine + Thiamin diphosphate (R03316, EC 1.2.4.2). Catalysed by 2-oxoglutarate dehydrogenase E1 component: I308_102465.
Links Thiamin diphosphate + 3-Methyl-2-oxobutanoic acid and 2-Methyl-1-hydroxypropyl-ThPP. 3-Methyl-2-oxobutanoic acid + Thiamin diphosphate <=> 2-Methyl-1-hydroxypropyl-ThPP + CO2 (R07599, EC 1.2.4.4). Catalysed by 2-oxoisovalerate dehydrogenase E1 component subunit alpha: I308_103255 (91990111); 2-oxoisovalerate dehydrogenase E1 component subunit beta: I308_101335 (91988193).
Links 2-Methyl-1-hydroxypropyl-ThPP + Enzyme N6-(lipoyl)lysine and Thiamin diphosphate + [Dihydrolipoyllysine-residue (2-methylpropanoyl)transferase] S-(2-methylpropanoyl)dihydrolipoyllysine. 2-Methyl-1-hydroxypropyl-ThPP + Enzyme N6-(lipoyl)lysine <=> [Dihydrolipoyllysine-residue (2-methylpropanoyl)transferase] S-(2-methylpropanoyl)dihydrolipoyllysine + Thiamin diphosphate (R07600, EC 1.2.4.4). Catalysed by 2-oxoisovalerate dehydrogenase E1 component subunit alpha: I308_103255; 2-oxoisovalerate dehydrogenase E1 component subunit beta: I308_101335.
Links Thiamin diphosphate + 4-Methyl-2-oxopentanoate and 3-Methyl-1-hydroxybutyl-ThPP. 4-Methyl-2-oxopentanoate + Thiamin diphosphate <=> 3-Methyl-1-hydroxybutyl-ThPP + CO2 (R07601, EC 1.2.4.4). Catalysed by 2-oxoisovalerate dehydrogenase E1 component subunit alpha: I308_103255; 2-oxoisovalerate dehydrogenase E1 component subunit beta: I308_101335.
Links 3-Methyl-1-hydroxybutyl-ThPP + Enzyme N6-(lipoyl)lysine and Thiamin diphosphate + [Dihydrolipoyllysine-residue (2-methylpropanoyl)transferase] S-(3-methylbutanoyl)dihydrolipoyllysine. 3-Methyl-1-hydroxybutyl-ThPP + Enzyme N6-(lipoyl)lysine <=> [Dihydrolipoyllysine-residue (2-methylpropanoyl)transferase] S-(3-methylbutanoyl)dihydrolipoyllysine + Thiamin diphosphate (R07602, EC 1.2.4.4). Catalysed by 2-oxoisovalerate dehydrogenase E1 component subunit alpha: I308_103255; 2-oxoisovalerate dehydrogenase E1 component subunit beta: I308_101335.
Links Thiamin diphosphate + (S)-3-Methyl-2-oxopentanoic acid and 2-Methyl-1-hydroxybutyl-ThPP. (S)-3-Methyl-2-oxopentanoic acid + Thiamin diphosphate <=> 2-Methyl-1-hydroxybutyl-ThPP + CO2 (R07603, EC 1.2.4.4). Catalysed by 2-oxoisovalerate dehydrogenase E1 component subunit alpha: I308_103255; 2-oxoisovalerate dehydrogenase E1 component subunit beta: I308_101335.
Links 2-Methyl-1-hydroxybutyl-ThPP + Enzyme N6-(lipoyl)lysine and Thiamin diphosphate + [Dihydrolipoyllysine-residue (2-methylpropanoyl)transferase] S-(2-methylbutanoyl)dihydrolipoyllysine. 2-Methyl-1-hydroxybutyl-ThPP + Enzyme N6-(lipoyl)lysine <=> [Dihydrolipoyllysine-residue (2-methylpropanoyl)transferase] S-(2-methylbutanoyl)dihydrolipoyllysine + Thiamin diphosphate (R07604, EC 1.2.4.4). Catalysed by 2-oxoisovalerate dehydrogenase E1 component subunit alpha: I308_103255; 2-oxoisovalerate dehydrogenase E1 component subunit beta: I308_101335.
(R)-Lipoate => Lipoyl-AMP. ATP + (R)-Lipoate <=> Diphosphate + Lipoyl-AMP (R07770, EC 6.3.1.20). Catalysed by lipoate---protein ligase: I308_102451 (91989308).
Octanoic acid => [Lipoyl-carrier protein E2]-N6-octanoyl-L-lysine. ATP + Octanoic acid + Lipoyl-carrier protein E2 <=> [Lipoyl-carrier protein E2]-N6-octanoyl-L-lysine + AMP + Diphosphate (R12429, EC 6.3.1.20). Catalysed by lipoate---protein ligase: I308_102451.
(R)-Lipoate => Lipoylprotein. ATP + (R)-Lipoate + Glycine cleavage system H <=> Lipoylprotein + AMP + Diphosphate (R12433, EC 6.3.1.20). Catalysed by lipoate---protein ligase: I308_102451.
Dihydrolipoate => Dihydrolipoyl-AMP. ATP + Dihydrolipoate <=> Dihydrolipoyl-AMP + Diphosphate (R12434). Catalysed by lipoate---protein ligase: I308_102451.
(R)-Lipoate => Enzyme N6-(lipoyl)lysine. ATP + (R)-Lipoate + Lipoyl-carrier protein E2 <=> Enzyme N6-(lipoyl)lysine + AMP + Diphosphate (R12449, EC 6.3.1.20). Catalysed by lipoate---protein ligase: I308_102451.

[Modules complete in this genome]
Glycine cleavage system (M00621)
Pyruvate oxidation, pyruvate => acetyl-CoA (M00307)
Lipoic acid biosynthesis, eukaryotes, octanoyl-ACP => dihydrolipoyl-H (M00882)
